Pathway: Phosphotransferase system (PTS) - Jeongeupia sp. HS-3
KEGG pathway jes02060
Organism: Jeongeupia sp. HS-3 (Prokaryotes > Bacteria > Betaproteobacteria > Jeongeupia)
Genes are placed on KEGG's reference pathway by orthology. The organism may not use every step.
Class: Environmental Information Processing > Membrane transport

Interactions and regulation (reference wiring, genes placed by orthology):
- Key: -> activation, -| inhibition, => induced expression, =| repressed expression, --- binding, -+- dissociation, ..> indirect effect, -/- lost interaction, ... state change.
- ptsI -> ptsH_1 (phosphorylation)
- ptsH_1 -> JHS3_25680 [ptsG]; nagE; JHS3_23020 [manXa]; the complex of agaV + JHS3_18430 [agaE] + JHS3_18440 [agaW] + JHS3_18420 [agaF]; the complex of agaB + JHS3_18420 [agaF] + JHS3_13400 [agaD] + agaC; the complex of ulaA + JHS3_10430 [ulaB]; the complex of JHS3_16550 [dgaB] + JHS3_16560 [dgaA] + JHS3_16530 [dgaD] + JHS3_16540 [dgaC] (phosphorylation)
- JHS3_25680 [ptsG] is linked to D-Glucose 6-phosphate (relation type not given)
- JHS3_23020 [manXa] is linked to D-Mannose 6-phosphate (relation type not given)
- nagE is linked to N-Acetyl-D-glucosamine 6-phosphate (relation type not given)
- The complex of agaB + JHS3_18420 [agaF] + JHS3_13400 [agaD] + agaC is linked to D-Galactosamine 6-phosphate (relation type not given)
- The complex of agaV + JHS3_18430 [agaE] + JHS3_18440 [agaW] + JHS3_18420 [agaF] is linked to N-Acetyl-D-galactosamine 6-phosphate (relation type not given)
- The complex of JHS3_16550 [dgaB] + JHS3_16560 [dgaA] + JHS3_16530 [dgaD] + JHS3_16540 [dgaC] is linked to D-Glucosaminate-6-phosphate (relation type not given)
- The complex of ulaA + JHS3_10430 [ulaB] is linked to L-Ascorbate 6-phosphate (relation type not given)
- ptsI -> ptsH_1/JHS3_25670 [fruB] (phosphorylation)
- D-Glucose is linked to JHS3_25680 [ptsG] (relation type not given)
- D-Mannose is linked to JHS3_23020 [manXa] (relation type not given)
- N-Acetyl-D-glucosamine is linked to nagE (relation type not given)
- N-Acetyl-D-galactosamine is linked to the complex of agaV + JHS3_18430 [agaE] + JHS3_18440 [agaW] + JHS3_18420 [agaF] (relation type not given)
- D-Galactosamine is linked to the complex of agaB + JHS3_18420 [agaF] + JHS3_13400 [agaD] + agaC (relation type not given)
- Nitrogen is linked to ptsN (relation type not given)
- 2-Amino-2-deoxy-D-gluconate is linked to the complex of JHS3_16550 [dgaB] + JHS3_16560 [dgaA] + JHS3_16530 [dgaD] + JHS3_16540 [dgaC] (relation type not given)
- Ascorbate is linked to the complex of ulaA + JHS3_10430 [ulaB] (relation type not given)

Genes:
- ptsI (JHS3_23040): phosphoenolpyruvate-protein phosphotransferase [K08483; EC 2.7.3.9]
- ptsH_1 (JHS3_23030): phosphocarrier protein HPr [K02784]
- JHS3_25680: PTS glucose transporter subunit IIBC [K02779; EC 2.7.1.199]
- nagE (JHS3_07900): PTS N-acetylglucosamine transporter subunit IIABC [K02804; EC 2.7.1.193]
- JHS3_23020: PTS fructose transporter subunit IIA [K02793; EC 2.7.1.191]
- JHS3_18420: PTS N-acetylgalactosamine transporter subunit IIA [K02744; EC 2.7.1.-]
- agaV (JHS3_18450): N-acetylgalactosamine-specific phosphotransferase enzyme IIB component 2 [K02745; EC 2.7.1.-]
- JHS3_18440: PTS N-acetylgalactosamine transporter subunit IIC [K02746]
- JHS3_18430: PTS N-acetylgalactosamine transporter subunit IID [K02747]
- agaB (JHS3_13380): PTS N-acetylgalactosamine transporter subunit IIB [K10984; EC 2.7.1.-]
- agaC (JHS3_13390): N-acetylgalactosamine permease IIC component 1 [K10985]
- JHS3_13400: hypothetical protein [K10986]
- JHS3_16560: PTS fructose transporter subunit IIA [K17464; EC 2.7.1.203]
- JHS3_16550: PTS sugar transporter [K17465; EC 2.7.1.203]
- JHS3_16540: PTS sorbose transporter subunit IIC [K17466]
- JHS3_16530: PTS fructose transporter subunit IID [K17467]
- JHS3_10430: PTS ascorbate transporter subunit IIB [K02822; EC 2.7.1.194]
- ulaA (JHS3_10440): PTS ascorbate transporter subunit IIC [K03475]
- JHS3_25670: phosphoenolpyruvate--protein phosphotransferase [K23993; EC 2.7.3.9, 2.7.1.202]
- ptsN (JHS3_29580): PTS IIA-like nitrogen-regulatory protein PtsN [K02806; EC 2.7.1.-]
